L-tryptophan degradation via kynurenine pathway in Pseudaminobacter soli (ex Li et al. 2025)

Class: Amino-acid degradation. Proteins placed by automatic annotation (unreviewed entries).

Sub-pathway: L-kynurenine from L-tryptophan
Step 1 of 2: tryptophan 2,3-dioxygenase (EC 1.13.11.11). Genes: kynA (C7I85_12530, A0A2P7SEQ7)
  L-tryptophan + O2 = N-formyl-L-kynurenine [RHEA:24536]
